Teichoic acid biosynthesis - Methanococcus aeolicus
KEGG pathway mae00552
Organism: Methanococcus aeolicus (Prokaryotes > Archaea > Methanobacteriota > Methanococcus)
Derived from the reference map by orthology, which does not show that the pathway is active here.
Only part of this genome's gene assignments is listed here.
Class: Metabolism > Glycan biosynthesis and metabolism

Teichoic acids (TAs) are a class of cell surface glycopolymers found in the cell wall of Gram-positive bacteria. They are anionic polymers consisting of glycerol phosphate (GroP) or ribitol phosphate (RboP) repeat units linked by phosphodiester bonds. There are two types of teichoic acids: wall teichoic acid (WTA), which is attached to peptidoglycan by a disaccharide linkage unit, and lipoteichoic acid (LTA), which is attached to the plasma membrane by the Glc-DAG anchor. The repat units of both WTA and LTA may further be modified by glycosyl residues and/or D-alanine esters, generating structural variations.

Reactions:
di-trans,poly-cis-Undecaprenyl diphosphate => di-trans,poly-cis-Undecaprenyl phosphate. di-trans,poly-cis-Undecaprenyl diphosphate + H2O <=> di-trans,poly-cis-Undecaprenyl phosphate + Orthophosphate (R05627, EC 3.6.1.27). Catalysed by undecaprenyl-diphosphatase: Maeo_1371.
